Peptidoglycan recycling in Rhodovulum steppense

Class: Cell wall biogenesis. Proteins placed by automatic annotation (unreviewed entries).

Member: anhydro-N-acetylmuramic acid kinase (EC 2.7.1.170). Genes: anmK (EV216_108142, A0A4R1YVY8)
  1,6-anhydro-N-acetyl-beta-muramate + ATP + H2O = N-acetyl-D-muramate 6-phosphate + ADP + H(+) [RHEA:24952]
